One subsystem of EMBL GEMs Jeotgalibacillus campisalis SF 57, a genome-scale metabolic model of Jeotgalibacillus campisalis SF 57: 18 reactions and 15 genes.
The model file names no subsystems; reactions are grouped by the subsystem or pathway that their identifiers have in BiGG, VMH, KEGG or MetaCyc, so a group may be only a fragment of its pathway.

reaction | equation | compartment | EC | gene rule | PMID
3-hydroxyisobutyryl-CoA hydrolase | H2O + (S)-3-Hydroxyisobutyryl-CoA => CoA + H+ + 3-Hydroxy-2-methylpropanoate | cytosol | 3.1.2.4 | WP_041057278.1 | -
2-aceto-2-hydroxybutanoate synthase | 2-Oxobutanoate + H+ + Pyruvate => (S)-2-Aceto-2-hydroxybutanoate + CO2 | cytosol | 2.2.1.6 | WP_041057200.1 and WP_041057202.1 | -
Ketol-acid reductoisomerase (2-Acetolactate) | (S)-2-Aceto-2-hydroxybutanoate + H+ + NADPH <=> (R)-2,3-Dihydroxy-3-methylpentanoate + NADP+ | cytosol | 1.1.1.86 | WP_041057205.1 | -
Dihydroxy-acid dehydratase (2,3-dihydroxy-3-methylpentanoate) | (R)-2,3-Dihydroxy-3-methylpentanoate => (S)-3-Methyl-2-oxopentanoate + H2O | cytosol | 4.2.1.9 | WP_041060823.1 | -
Isoleucine transaminase | 2-Oxoglutarate + L-Isoleucine <=> (S)-3-Methyl-2-oxopentanoate + L-Glutamate | cytosol | 2.6.1.42 | WP_041054078.1 or WP_041057198.1 | -
Leucine transaminase | 2-Oxoglutarate + L-Leucine <=> 4-Methyl-2-oxopentanoate + L-Glutamate | cytosol | 2.6.1.67 | WP_041054078.1 or WP_041057198.1 | -
L leucine dehydrogenase | H2O + L-Leucine + NAD+ <=> 4-Methyl-2-oxopentanoate + H+ + NADH + Ammonium | cytosol | 1.4.1.9 | WP_041059144.1 | -
Valine transaminase | 2-Oxoglutarate + L-Valine <=> 3-Methyl-2-oxobutanoate + L-Glutamate | cytosol | 2.6.1.6 | WP_041054078.1 or WP_041057198.1 | -
2-isopropylmalate synthase | 3-Methyl-2-oxobutanoate + Acetyl-CoA + H2O => 3-Carboxy-3-hydroxy-4-methylpentanoate + CoA + H+ | cytosol | 2.3.3.13 | WP_041057208.1 | -
2-isopropylmalate hydratase | 2-Isopropylmaleate + H2O <=> 3-Carboxy-3-hydroxy-4-methylpentanoate | cytosol | 4.2.1.33 | WP_041057211.1 and WP_041057214.1 | -
Valine dehydrogenase | H2O + NAD+ + L-Valine <=> 3-Methyl-2-oxobutanoate + H+ + NADH + Ammonium | cytosol | 1.4.1.23, 1.4.1.9 | WP_041059144.1 | -
Acetolactate synthase | H+ + 2 Pyruvate => (S)-2-Acetolactate + CO2 | cytosol | 2.2.1.6 | WP_041057200.1 and WP_041057202.1 | -
Ketol-acid reductoisomerase (2,3-dihydroxy-3-methylbutanoate) | (R)-2,3-Dihydroxy-3-methylbutanoate + NADP+ <=> (S)-2-Acetolactate + H+ + NADPH | cytosol | 1.1.1.86 | WP_041057205.1 | -
Acyl CoA dehydrogenase  isobutyryl CoA | O2 + 2 Isobutyryl-CoA => 2 H2O + 2 2-Methylprop-2-enoyl-CoA | cytosol | 1.3.99.2 | WP_041059393.1 or WP_041060797.1 or WP_052476699.1 | -
Dihydroxy-acid dehydratase (2,3-dihydroxy-3-methylbutanoate) | (R)-2,3-Dihydroxy-3-methylbutanoate => 3-Methyl-2-oxobutanoate + H2O | cytosol | 4.2.1.9 | WP_041060823.1 | -
3-isopropylmalate dehydrogenase | 3-Carboxy-2-hydroxy-4-methylpentanoate + NAD+ => 3-Carboxy-4-methyl-2-oxopentanoate + H+ + NADH | cytosol | 1.1.1.85 | WP_041057210.1 | -
2-Oxo-4-methyl-3-carboxypentanoate decarboxylation | 3-Carboxy-4-methyl-2-oxopentanoate + H+ => 4-Methyl-2-oxopentanoate + CO2 | cytosol | 1.1.1.85 | none (spontaneous) | -
3-isopropylmalate dehydratase | 3-Carboxy-2-hydroxy-4-methylpentanoate <=> 2-Isopropylmaleate + H2O | cytosol | 4.2.1.33 | WP_041057211.1 and WP_041057214.1 | -

Subsystem: Valine, leucine, and isoleucine metabolism